# Chromatin organisation > post-translational histone modification > histone deacetylation > HD1 histone deacetylase family > class-II histone deacetylase

Organism: Spirodela polyrhiza
Source: MapMan bin assignment (PLAZA 5.0)

Genes assigned to this bin (3):
- Spipo4G0096200
- Spipo4G0108200
- Spipo19G0038700

Identifier: 12.3.2.1.2
Parent bin: Chromatin organisation > post-translational histone modification > histone deacetylation > HD1 histone deacetylase family
